EMBL GEMs Mycoplasma cynos C142: Sterol Biosynthesis
Organism: Mycoplasma cynos C142
3 reactions.
The model file names no subsystems; reactions are grouped by the subsystem or pathway that their identifiers have in BiGG, VMH, KEGG or MetaCyc, so a group may be only a fragment of its pathway.

reaction | equation | compartment | EC | gene rule | PMID
Mevalonate kinase  gtp | GTP + R Mevalonate => GDP + H+ + R 5 Phosphomevalonate | cytosol | 2.7.1.36 | - | -
Phosphomevalonate kinase | ATP + R 5 Phosphomevalonate => ADP + R 5 Diphosphomevalonate | cytosol | 2.7.4.2 | - | -
Diphosphomevalonate decarboxylase | ATP + R 5 Diphosphomevalonate => ADP + CO2 + Isopentenyl diphosphate + Phosphate | cytosol | 4.1.1.33 | - | -